KBase model GCF_000981545.1: Purine metabolism
Organism: Candidatus Filomicrobium marinum
40 reactions and 43 genes.
The model file names no subsystems; reactions are grouped by the subsystem or pathway that their identifiers have in BiGG, VMH, KEGG or MetaCyc, so a group may be only a fragment of its pathway.

- PRPP + HYXN => PPi + H+ + IMP in the cytosol. IMP:diphosphate phospho-D-ribosyltransferase (EC 2.4.2.8), encoded by YBN1229_RS07320.
- GTP + L-Aspartate + IMP => Phosphate + GDP + 2 H+ + Adenylosuccinate in the cytosol. IMP:L-aspartate ligase (GDP-forming) (EC 6.3.4.4), encoded by YBN1229_RS01175.
- Adenylosuccinate <=> AMP + Fumarate in the cytosol. N6-(1,2-dicarboxyethyl)AMP AMP-lyase (fumarate-forming) (EC 4.3.2.2), encoded by YBN1229_RS13810.
- SAICAR <=> H+ + Fumarate + AICAR in the cytosol. 1-(5'-Phosphoribosyl)-5-amino-4-(N-succinocarboxamide)-imidazole AMP-lyase (EC 4.3.2.2), encoded by YBN1229_RS13810.
- 10-Formyltetrahydrofolate + AICAR <=> Tetrahydrofolate + FAICAR in the cytosol. 10-Formyltetrahydrofolate:5'-phosphoribosyl-5-amino-4-imidazolecarboxamide formyltransferase (EC 2.1.2.3), encoded by YBN1229_RS05425.
- 10-Formyltetrahydrofolate + GAR <=> H+ + Tetrahydrofolate + N-Formyl-GAR in the cytosol. 10-Formyltetrahydrofolate:5'-phosphoribosylglycinamide formyltransferase (EC 2.1.2.2), encoded by YBN1229_RS17860.
- H2O + ATP + L-Glutamine + N-Formyl-GAR => ADP + Phosphate + L-Glutamate + H+ + 5'-Phosphoribosylformylglycinamidine in the cytosol. 5'-Phosphoribosylformylglycinamide:L-glutamine amido-ligase (ADP-forming) (EC 6.3.5.3), encoded by YBN1229_RS13775 and YBN1229_RS13785 and YBN1229_RS13790.
- ATP + 5'-Phosphoribosylformylglycinamidine <=> ADP + Phosphate + H+ + AIR in the cytosol. 2-(Formamido)-N1-(5-phosphoribosyl)acetamidine cyclo-ligase (ADP-forming) (EC 6.3.3.1), encoded by YBN1229_RS17865.
- H2O + IMP <=> FAICAR in the cytosol. IMP 1,2-hydrolase (decyclizing) (EC 2.1.2.3, 3.5.4.10), encoded by YBN1229_RS05425.
- H2O + NAD + IMP <=> NADH + H+ + XMP in the cytosol. IMP:NAD+ oxidoreductase (EC 1.1.1.205), encoded by YBN1229_RS18435 and YBN1229_RS17370 and YBN1229_RS14125 and YBN1229_RS09465 and YBN1229_RS07215.
- H2O + ATP + L-Glutamine + XMP => PPi + AMP + L-Glutamate + 3 H+ + GMP in the cytosol. Xanthosine-5'-phosphate:L-glutamine amido-ligase (AMP-forming) (EC 6.3.5.2), encoded by YBN1229_RS18465 and YBN1229_RS06235.
- ATP + H+ + GMP <=> ADP + GDP in the cytosol. ATP:GMP phosphotransferase (EC 2.7.4.8), encoded by YBN1229_RS14375.
- H2O + Guanosine 3',5'-bis(diphosphate) => PPi + GDP in the cytosol. guanosine-3',5'-bis(diphosphate) 3'-diphosphohydrolase (EC 3.1.7.2), encoded by YBN1229_RS13265.
- ATP + AMP + H+ <=> 2 ADP in the cytosol. ATP:AMP phosphotransferase (EC 2.7.4.3), encoded by YBN1229_RS02100.
- H2O + AMP <=> ribose-5-phosphate + Adenine in the cytosol. AMP phosphoribohydrolase (EC 3.2.2.4), encoded by YBN1229_RS04470.
- PRPP + Adenine => PPi + AMP + H+ in the cytosol. AMP:diphosphate phospho-D-ribosyltransferase (EC 2.4.2.7, 2.4.2.8), encoded by YBN1229_RS11045.
- H+ + 5'-Phosphoribosyl-4-carboxy-5-aminoimidazole => CO2 + AIR in the cytosol. 1-(5-Phospho-D-ribosyl)-5-amino-4-imidazolecarboxylate carboxy-lyase (EC 4.1.1.21), encoded by (YBN1229_RS00460 and YBN1229_RS00455) or YBN1229_RS00460 or YBN1229_RS00455.
- NADP + Ureidoglycolate <=> NADPH + H+ + Oxalurate in the cytosol. (S)-Ureidoglycolate:NADP+ oxidoreductase (EC 1.1.1.154), encoded by YBN1229_RS08610.
- NAD + Ureidoglycolate <=> NADH + H+ + Oxalurate in the cytosol. (S)-Ureidoglycolate:NAD+ oxidoreductase (EC 1.1.1.154, 1.1.1.350), encoded by YBN1229_RS08610.
- 5-Hydroxy-2-oxo-4-ureido-2,5-dihydro-1H-imidazole-5-carboxylate => CO2 + (R)-Allantoin in the cytosol. rxn04457, no gene assigned.
- H2O + L-Glutamine + PRPP => PPi + L-Glutamate + H+ + 5-Phosphoribosylamine in the cytosol. 5-phosphoribosylamine:diphosphate phospho-alpha-D-ribosyltransferase (glutamate-amidating) (EC 2.4.2.14), encoded by YBN1229_RS14455.
- ATP + Glycine + 5-Phosphoribosylamine => ADP + Phosphate + H+ + GAR in the cytosol. 5-Phospho-D-ribosylamine:glycine ligase (ADP-forming) (EC 6.3.4.13), encoded by YBN1229_RS00755.
- ATP + GDP <=> ADP + GTP in the cytosol. ATP:GDP phosphotransferase (EC 2.7.4.6), encoded by YBN1229_RS17845.
- ATP + H+ + dGMP <=> ADP + dGDP in the cytosol. ATP:(d)GMP phosphotransferase (EC 2.7.4.12, 2.7.4.8), encoded by YBN1229_RS14375.
- ATP + dGDP <=> ADP + dGTP in the cytosol. ATP:dGDP phosphotransferase (EC 2.7.4.6), encoded by YBN1229_RS17845.
- H2O + dGTP <=> Deoxyguanosine + Triphosphate in the cytosol. dGTP triphosphohydrolase (EC 3.1.5.1), encoded by YBN1229_RS11865.
- PRPP + Guanine => PPi + H+ + GMP in the cytosol. GMP:diphosphate 5-phospho-alpha-D-ribosyltransferase (EC 2.4.2.22, 2.4.2.7, 2.4.2.8), encoded by YBN1229_RS07320.
- ATP + L-Aspartate + 5'-Phosphoribosyl-4-carboxy-5-aminoimidazole => ADP + Phosphate + H+ + SAICAR in the cytosol. 1-(5-Phosphoribosyl)-5-amino-4-carboxyimidazole:L-aspartate ligase (ADP-forming) (EC 6.3.2.6), encoded by YBN1229_RS13795.
- PRPP + XAN => PPi + H+ + XMP in the cytosol. XMP:pyrophosphate phosphoribosyltransferase (EC 2.4.2.22, 2.4.2.8), encoded by YBN1229_RS07320.
- ATP + IDP <=> ADP + ITP in the cytosol. ATP:IDP phosphotransferase (EC 2.7.4.6), encoded by YBN1229_RS17845.
- ATP + Sulfate <=> PPi + APS in the cytosol. ATP:sulfate adenylyltransferase (EC 2.7.7.4), encoded by (YBN1229_RS04280 and YBN1229_RS16375) or (YBN1229_RS04275 and YBN1229_RS16370).
- ATP + APS <=> ADP + 3-phosphoadenylylsulfate + H+ in the cytosol. ATP:adenylylsulfate 3'-phosphotransferase (EC 2.7.1.25), encoded by YBN1229_RS04275 and YBN1229_RS16370.
- ATP + GTP <=> AMP + 2 H+ + Guanosine 5'-triphosphate,3'-diphosphate in the cytosol. ATP:GTP 3'-diphosphotransferase (EC 2.7.6.5), encoded by YBN1229_RS13265.
- ATP => PPi + H+ + cAMP in the cytosol. ATP diphosphate-lyase (cyclizing; 3',5'-cyclic-AMP-forming) (EC 4.6.1.1), encoded by (YBN1229_RS04950 and YBN1229_RS17220 and YBN1229_RS09090 and YBN1229_RS13410) or (YBN1229_RS04950 and YBN1229_RS17220 and YBN1229_RS13410 and YBN1229_RS09090).
- H2O + 2 H+ + Urea => CO2 + 2 NH3 in the cytosol. Urea amidohydrolase (EC 3.5.1.5), encoded by (YBN1229_RS07850 and YBN1229_RS07855) or (YBN1229_RS07865 and YBN1229_RS07860 and YBN1229_RS07870 and YBN1229_RS07845).
- ATP + H+ + dAMP <=> ADP + dADP in the cytosol. ATP:dAMP phosphotransferase (EC 2.7.4.11, 2.7.4.3), encoded by YBN1229_RS02100.
- ATP + dADP <=> ADP + dATP in the cytosol. ATP:dADP phosphotransferase (EC 2.7.4.6), encoded by YBN1229_RS17845.
- GTP + trdrd => H2O + dGTP + trdox in the cytosol. 2'-Deoxyguanosine 5'-triphosphate:oxydized-thioredoxin 2'-oxidoreductase (EC 1.17.4.2), no gene assigned.
- ATP + Adenosine => ADP + AMP + H+ in the cytosol. ATP:adenosine 5'-phosphotransferase (EC 2.7.1.20, 2.7.1.74), no gene assigned.
- ATP + trdrd => H2O + dATP + trdox in the cytosol. 2'-Deoxyadenosine 5'-triphosphate:oxydized-thioredoxin 2'-oxidoreductase (EC 1.17.4.2), no gene assigned.